Protein homeostasis > protein quality control > ER Quality Control (ERQC) machinery > BiP chaperone system
Physcomitrium patens, MapMan bin assignment (MapMan store resource 542)

Identifier: 19.1.1.2
Parent bin: Protein homeostasis > protein quality control > ER Quality Control (ERQC) machinery
Child terms with annotated genes: Protein homeostasis > protein quality control > ER Quality Control (ERQC) machinery > BiP chaperone system > ERdj3B-BiP-SDF2 chaperone complex (8); Protein homeostasis > protein quality control > ER Quality Control (ERQC) machinery > BiP chaperone system > co-chaperone (ERdj3a) (1); Protein homeostasis > protein quality control > ER Quality Control (ERQC) machinery > BiP chaperone system > co-chaperone (P58/ERdj6) (1); Protein homeostasis > protein quality control > ER Quality Control (ERQC) machinery > BiP chaperone system > co-chaperone (ERdj7) (1); Protein homeostasis > protein quality control > ER Quality Control (ERQC) machinery > BiP chaperone system > nucleotide exchange factor (Grp170) (1); Protein homeostasis > protein quality control > ER Quality Control (ERQC) machinery > BiP chaperone system > nucleotide exchange factor (Sil1) (3)

Protein homeostasis > protein quality control > ER Quality Control (ERQC) machinery > BiP chaperone system > ERdj3B-BiP-SDF2 chaperone complex (8):
- pp3c10_20900v3.1
- pp3c12_21450v3.1
- pp3c12_8210v3.1
- pp3c20_20510v3.1
- pp3c24_1760v3.1
- pp3c4_21130v3.1
- pp3c4_7140v3.1
- pp3c9_3320v3.1

Protein homeostasis > protein quality control > ER Quality Control (ERQC) machinery > BiP chaperone system > co-chaperone (ERdj3a) (1):
pp3c20_14730v3.1

Protein homeostasis > protein quality control > ER Quality Control (ERQC) machinery > BiP chaperone system > co-chaperone (P58/ERdj6) (1):
- pp3c2_9790v3.1

Protein homeostasis > protein quality control > ER Quality Control (ERQC) machinery > BiP chaperone system > co-chaperone (ERdj7) (1):
pp3c15_12260v3.1

Protein homeostasis > protein quality control > ER Quality Control (ERQC) machinery > BiP chaperone system > nucleotide exchange factor (Grp170) (1):
- pp3c14_19430v3.1

Protein homeostasis > protein quality control > ER Quality Control (ERQC) machinery > BiP chaperone system > nucleotide exchange factor (Sil1) (3):
pp3c20_2600v3.1 pp3c16_19440v3.1 pp3c5_26180v3.1
